Glutathione biosynthesis in Penicillium solitum

Class: Sulfur metabolism. Proteins placed by automatic annotation (unreviewed entries).

Sub-pathway: glutathione from L-cysteine and L-glutamate
Step 1 of 2: glutamate--cysteine ligase (EC 6.3.2.2). Genes: PENSOL_c015G07892 (A0A1V6R4Y9)
  L-cysteine + L-glutamate + ATP = gamma-L-glutamyl-L-cysteine + ADP + phosphate + H(+) [RHEA:13285]
Step 2 of 2: glutathione synthase (EC 6.3.2.3). Genes: PENSOL_c046G08540 (A0A1V6QRY4)
  gamma-L-glutamyl-L-cysteine + glycine + ATP = glutathione + ADP + phosphate + H(+) [RHEA:13557]

Not placed at a step:
Other members. Genes: PENSOL_c015G07973 (A0A1V6R4V8)
